DNA damage response > base excision repair (BER) > methyladenine-DNA glycosylase (MAG)
Lotus japonicus, MapMan bin assignment (PLAZA 5.0)

Identifier: 14.5.3
Parent bin: DNA damage response > base excision repair (BER)

Genes assigned to this bin (1):
- Lj1g0028043
